# Vesicle trafficking > ER export trafficking > protein cargo receptor activities > P24 GPI-anchor protein cargo receptor complex > component p24-beta

Organism: Brachypodium distachyon
Source: MapMan bin assignment (PLAZA 5.0)

Genes assigned to this bin (3):
- LOC100841582 (transmembrane emp24 domain-containing protein p24beta3)
- LOC100844623 (transmembrane emp24 domain-containing protein p24beta2)
- LOC100846837 (transmembrane emp24 domain-containing protein p24beta2)

Identifier: 22.1.2.1.1
Parent bin: Vesicle trafficking > ER export trafficking > protein cargo receptor activities > P24 GPI-anchor protein cargo receptor complex
